Riboflavin metabolism - Mangrovivirga cuniculi
KEGG pathway fpf00740
Organism: Mangrovivirga cuniculi (Prokaryotes > Bacteria > Bacteroidota > Mangrovivirga)
The steps and any description are KEGG's general ones. This genome's genes are matched to them by orthology.
Class: Metabolism > Metabolism of cofactors and vitamins

[Riboflavin biosynthesis, plants and bacteria, GTP => riboflavin/FMN/FAD (module M00125, partly present)]
Step 1: GTP => 2,5-Diamino-6-(5-phospho-D-ribosylamino)pyrimidin-4(3H)-one. GTP + 4 H2O <=> Formate + 2,5-Diamino-6-(5-phospho-D-ribosylamino)pyrimidin-4(3H)-one + 2 Orthophosphate (R00425, EC 3.5.4.25). Catalysed by 3,4-dihydroxy 2-butanone 4-phosphate synthase / GTP cyclohydrolase II: DCC35_09435.
Step 2: 2,5-Diamino-6-(5-phospho-D-ribosylamino)pyrimidin-4(3H)-one => 5-Amino-6-(5'-phosphoribosylamino)uracil. 2,5-Diamino-6-(5-phospho-D-ribosylamino)pyrimidin-4(3H)-one + H2O <=> 5-Amino-6-(5'-phosphoribosylamino)uracil + Ammonia (R03459, EC 3.5.4.26). Catalysed by diaminohydroxyphosphoribosylaminopyrimidine deaminase / 5-amino-6-(5-phosphoribosylamino)uracil reductase: ribD (DCC35_01465).
Step 3: 5-Amino-6-(5'-phosphoribosylamino)uracil => 5-Amino-6-(5'-phospho-D-ribitylamino)uracil. 5-Amino-6-(5'-phospho-D-ribitylamino)uracil + NADP+ <=> 5-Amino-6-(5'-phosphoribosylamino)uracil + NADPH + H+ (R03458, EC 1.1.1.193). Catalysed by diaminohydroxyphosphoribosylaminopyrimidine deaminase / 5-amino-6-(5-phosphoribosylamino)uracil reductase: ribD.
Step 4: 5-Amino-6-(5'-phospho-D-ribitylamino)uracil => 5-Amino-6-(1-D-ribitylamino)uracil. Reaction R07280. No gene is listed for this step.
Step 5: New starting compound: D-Ribulose 5-phosphate => L-3,4-Dihydroxybutan-2-one 4-phosphate. D-Ribulose 5-phosphate <=> L-3,4-Dihydroxybutan-2-one 4-phosphate + Formate (R07281, EC 4.1.99.12). Catalysed by 3,4-dihydroxy 2-butanone 4-phosphate synthase / GTP cyclohydrolase II: DCC35_09435.
Step 6: 5-Amino-6-(1-D-ribitylamino)uracil + L-3,4-Dihydroxybutan-2-one 4-phosphate => 6,7-Dimethyl-8-(D-ribityl)lumazine. 5-Amino-6-(1-D-ribitylamino)uracil + L-3,4-Dihydroxybutan-2-one 4-phosphate <=> 6,7-Dimethyl-8-(D-ribityl)lumazine + 2 H2O + Orthophosphate (R04457, EC 2.5.1.78). Catalysed by 6,7-dimethyl-8-ribityllumazine synthase: DCC35_01545.
Step 7: 6,7-Dimethyl-8-(D-ribityl)lumazine => Riboflavin. 2 6,7-Dimethyl-8-(D-ribityl)lumazine <=> Riboflavin + 5-Amino-6-(1-D-ribitylamino)uracil (R00066, EC 2.5.1.9). Catalysed by riboflavin synthase: DCC35_09110.
Step 8: Riboflavin => FMN. ATP + Riboflavin <=> ADP + FMN (R00549, EC 2.7.1.26). Catalysed by riboflavin kinase / FMN adenylyltransferase: DCC35_14525.
Step 9: FMN => FAD. ATP + FMN <=> Diphosphate + FAD (R00161, EC 2.7.7.2). Catalysed by riboflavin kinase / FMN adenylyltransferase: DCC35_14525.
